Methionine Metabolism in Leifsonia xyli SE134
Subsystem of EMBL GEMs Leifsonia xyli SE134, a genome-scale metabolic model of Leifsonia xyli SE134. It holds 16 reactions and 15 genes.
The model file names no subsystems; reactions are grouped by the subsystem or pathway that their identifiers have in BiGG, VMH, KEGG or MetaCyc, so a group may be only a fragment of its pathway.

- Acetyl-CoA + L-Homoserine ⇌ CoA + O Acetyl L homoserine in the cytosol. Homoserine O trans acetylase (EC 2.3.1.31), encoded by WP_064109526.1 or WP_064111217.1.
- Hydrogen sulfide + O Acetyl L homoserine → Acetate + H+ + L-Homocysteine in the cytosol. O acetylhomoserine  thiol  lyase (EC 2.5.1.49), encoded by WP_064109526.1.
- S-Adenosyl-L-homocysteine + H2O ⇌ Adenosine + L-Homocysteine in the cytosol. Adenosylhomocysteinase (EC 3.3.1.1), encoded by WP_064111178.1.
- L-Homocysteine + L-Serine → L-Cystathionine + H2O in the cytosol. Cystathionine beta synthase (EC 4.2.1.22), encoded by WP_064111008.1.
- L-Cystathionine + H2O → L-Homocysteine + Ammonium + Pyruvate in the cytosol. Cystathionine b-lyase (EC 4.4.1.8), encoded by WP_064109745.1 or WP_064111219.1.
- S-Adenosyl-L-methionine + L-Homocysteine → S-Adenosyl-L-homocysteine + H+ + L-Methionine in the cytosol. Homocysteine S-methyltransferase (EC 2.1.1.10), encoded by WP_064110561.1.
- S-Adenosyl-L-methionine + Cytosine ⇌ S-Adenosyl-L-homocysteine + H+ + 5-Methylcytosine in the cytosol. Cytosine 5 methyltransferase (EC 2.1.1.37), no gene assigned.
- ATP + H2O + L-Methionine → S-Adenosyl-L-methionine + Phosphate + Diphosphate in the cytosol. Methionine adenosyltransferase (EC 2.5.1.6), encoded by WP_064109188.1.
- Hydrogen peroxide + L-Methionine → H2O + L-Methionine Sulfoxide in the cytosol. Methionine oxidation (spontaneous), spontaneous (no gene).
- L-Methionine Sulfoxide + Reduced thioredoxin → H2O + L-Methionine + Oxidized thioredoxin in the cytosol. L-methionine-S-oxide reductase (EC 1.8.4.14), encoded by WP_064111395.1 or WP_064111397.1 or (WP_020076187.1 and WP_064108809.1) or (WP_064108809.1 and WP_064110163.1) or (WP_064108809.1 and WP_064111279.1).
- Hydrogen peroxide + L-Methionine → H2O + L-methionine-R-sulfoxide in the cytosol. Methionine oxidation 2 (spontaneous), spontaneous (no gene).
- L-methionine-R-sulfoxide + Reduced thioredoxin → H2O + L-Methionine + Oxidized thioredoxin in the cytosol. L-methionine-R-sulfoxide reductase (EC 1.8.4.14), encoded by WP_064109626.1 or WP_064111395.1 or (WP_020076187.1 and WP_064109626.1) or (WP_064109626.1 and WP_064111279.1).
- 5-Methyltetrahydrofolate + L-Homocysteine → L-Methionine + 5,6,7,8-Tetrahydrofolate in the cytosol. METS (EC 2.1.1.13), no gene assigned.
- L-Homoserine + Succinyl-CoA → CoA + O-Succinyl-L-homoserine in the cytosol. Homoserine O-succinyltransferase (EC 2.3.1.46), no gene assigned.
- L-Cysteine + O-Succinyl-L-homoserine → L-Cystathionine + H+ + Succinate in the cytosol. O-succinylhomoserine lyase (L-cysteine) (EC 2.5.1.48), encoded by WP_064109526.1.
- Hydrogen sulfide + O-Succinyl-L-homoserine → H+ + L-Homocysteine + Succinate in the cytosol. O-succinylhomoserine lyase (H2S) (EC 2.5.1.48), encoded by WP_064109526.1.